EMBL GEMs Herbiconiux ginsengi CGMCC 4 3491: PHAs Metabolism
Organism: Herbiconiux ginsengi CGMCC 4 3491
6 reactions and 1 gene.
The model file names no subsystems; reactions are grouped by the subsystem or pathway that their identifiers have in BiGG, VMH, KEGG or MetaCyc, so a group may be only a fragment of its pathway.

1. 3 Hydroxyacyl ACPCoA Transacylase (3HAACOAT120)
   (R)-3-Hydroxydodecanoyl-[acyl-carrier protein] + CoA ⇌ Acyl carrier protein + (R)-3-Hydroxydodecanoyl-CoA  (cytosol)

2. 3 Hydroxyacyl ACPCoA Transacylase (3HAACOAT140)
   (R)-3-Hydroxytetradecanoyl-[acyl-carrier protein] + CoA ⇌ Acyl carrier protein + (R)-3-hydroxytetradecanoyl-coa  (cytosol)

3. 3 Hydroxyacyl ACPCoA Transacylase (3HAACOAT80)
   (R)-3-Hydroxyoctanoyl-[acyl-carrier protein] + CoA ⇌ Acyl carrier protein + (R)-Hydroxyoctanoyl-CoA  (cytosol)

4. 3R  3 Hydroxyacyl CoANADP oxidoreductase (RHACOAR80), EC 1.1.1.36
   3-Oxooctanoyl-CoA + H+ + NADPH ⇌ NADP+ + (R)-Hydroxyoctanoyl-CoA  (cytosol)
   Genes: WP_092550001.1

5. 3R  3 Hydroxyacyl CoANADP oxidoreductase (RHACOAR140), EC 1.1.1.36
   3-Oxotetradecanoyl-CoA + H+ + NADPH ⇌ NADP+ + (R)-3-hydroxytetradecanoyl-coa  (cytosol)
   Genes: WP_092550001.1

6. R  Hydroxyacyl CoANADP oxidoreductase (RHACOAR120)
   3-Oxododecanoyl-CoA + H+ + NADPH ⇌ NADP+ + (R)-3-Hydroxydodecanoyl-CoA  (cytosol)
   Genes: WP_092550001.1